A KEGG organism pathway
Organism: Sediminispirochaeta smaragdinae (Prokaryotes > Bacteria > Spirochaetota > Sediminispirochaeta)
Projected from a reference pathway through KEGG orthologs, so not all of it need apply to this organism.

Reaction sequence 1
1. Acetyl-CoA <=> Acetyl phosphate. Acetyl-CoA + Orthophosphate <=> CoA + Acetyl phosphate (R00230, EC 2.3.1.8). Catalysed by phosphate acetyltransferase: Spirs_1512.
2. Acetyl phosphate <=> Acetate. ATP + Acetate <=> ADP + Acetyl phosphate (R00315, EC 2.7.2.1). Catalysed by acetate kinase: Spirs_2158, Spirs_2562.

Name of this pathway: Taurine and hypotaurine metabolism - Sediminispirochaeta smaragdinae
KEGG pathway ssm00430
Class: Metabolism > Metabolism of other amino acids

Modules complete in this genome
  Phosphate acetyltransferase-acetate kinase pathway, acetyl-CoA => acetate (M00579)
